CMP-3-deoxy-D-manno-octulosonate biosynthesis in Pseudodesulfovibrio piezophilus C1TLV30

Class: Nucleotide-sugar biosynthesis. Proteins placed by automatic annotation (unreviewed entries).

Sub-pathway: CMP-3-deoxy-D-manno-octulosonate from 3-deoxy-D-manno-octulosonate and CTP
Step 1 of 1: 3-deoxy-manno-octulosonate cytidylyltransferase (EC 2.7.7.38). Genes: kdsB (BN4_20440, M1WUB6)
  3-deoxy-alpha-D-manno-oct-2-ulosonate + CTP = CMP-3-deoxy-beta-D-manno-octulosonate + diphosphate [RHEA:23448]
